Targeting YAP in pancreatic ductal adenocarcinoma (PDAC)
Mus musculus pathway, WikiPathways WP5495
This pathway was inferred from Homo sapiens pathway WP5495.gpml (WP5495_r140920) with a 100.0% conversion rate.
Classified as: drug pathway; pancreatic ductal adenocarcinoma; pancreatic ductal cell

"Targeting YAP for PDAC therapy. There are several strategies for targeting YAP in PDAC. Statin-mediated inhibition of HMG-CoA reductase in the mevalonate pathway reduces the geranylgeranylation and membrane localization of Rho GTPases, restricting YAP nuclear accumulation and thus its activity. Verteporfin and VGLL4-mimicking peptides disrupt the interaction between YAP and TEAD, inhibiting YAP-induced transcription. Metformin activates AMPK, which inhibits YAP both directly and by activating LATS kinases. BET inhibitors oppose the transcription of YAP-regulated genes. Neratinib increases the phosphorylation of LATS1 and YAP, causing YAP cytosolic accumulation and degradation." Based on Figure F5 in https://pubmed.ncbi.nlm.nih.gov/33408779/.  Derived from PFOCR, https://pfocr.wikipathways.org/figures/PMC7778590__thnov11p1753g005.html.

How the pathway is wired (the order is not curated; it follows the arrows of the diagram):
1. (Atorvastatin, Fluvastatin, Lovastatin, Pitavastatin, Pravastatin, Rosuvastatin, Simvastatin) inhibits Hmgcr
2. Metformin leads to (Prkaa1, Prkaa2, Prkab1, Prkab2, Prkag1, Prkag2, Prkag3)
3. Stk3:Stk4:Sav1 complex leads to Lats1:Lats2:Mob1a complex
4. Lats1:Lats2:Mob1a complex leads to Yap1
5. Yap1 leads to Yap1 [nucleus]
6. Yap1 [nucleus] binds Tead1:Tead2:Tead3:Tead4 complex
7. Tead1:Tead2:Tead3:Tead4 complex -> (Ccn2, Ccn1) (transcription/translation)
8. (Ccn2, Ccn1) leads to (Cell growth, Cell proliferation, Cell survival)
9. HMG-CoA leads to Mevalonic acid
10. Mevalonic acid leads to (Rho, Rhod, Rhoa, Rhob, Rhoc)
11. (Rho, Rhod, Rhoa, Rhob, Rhoc) leads to Yap1 (dashed line)
12. Neratinib inhibits Yap1
13. (Verteporfin, VGLL4-mimicking peptides) inhibits Yap1 [nucleus]
14. JQ1 inhibits Tead1:Tead2:Tead3:Tead4 complex

Members (26): Stk3, Stk4, Sav1, Lats1, Lats2, Prkaa1, Prkaa2, Prkab1, Prkab2, Prkag1, Prkag2, Prkag3, Yap1, Rho, Rhod, Rhoa, Rhob, Rhoc, Mob1a, Hmgcr, Tead1, Tead2, Tead3, Tead4, Ccn2, Ccn1

Compounds: JQ1, Neratinib (CHEBI:61397), Verteporfin (CHEBI:32293), VGLL4-mimicking peptides, Atorvastatin (CHEBI:39548), Fluvastatin (CHEBI:38561), Lovastatin (CHEBI:40303), Pitavastatin (CHEBI:32020), Pravastatin (CHEBI:63618), Rosuvastatin (CHEBI:38545), Simvastatin (CHEBI:9150), HMG-CoA (CHEBI:15467), Mevalonic acid (CHEBI:25351), Metformin (CHEBI:6801)

Linked pathways: Mevalonate pathway
Diagram labels: Pancreatic ductal adenocarcinoma cell; Statins; AMPK; BET inhibitors; Nucleus; TEAD
Notes on components:
- Hmgcr: "HMG-CoA reductase" originally
References:
- Mao W et al. (2021) YAP in pancreatic cancer: oncogenic role and therapeutic strategy. Theranostics. PMID 33408779